Glycosphingolipid biosynthesis - globo and isoglobo series - Opisthocomus hoazin (hoatzin)
KEGG pathway oha00603
Organism: Opisthocomus hoazin (hoatzin) (Eukaryotes > Animals > Birds > other Neoaves)
Projected from a reference pathway through KEGG orthologs, so not all of it need apply to this organism.
Class: Metabolism > Glycan biosynthesis and metabolism

Glycosphingolipid biosynthesis, globo-series, LacCer => Gb4Cer (module M00068, complete in this genome):
1. Lactosylceramide => Globotriaosylceramide. UDP-D-galactose + Lactosylceramide <=> UDP + Globotriaosylceramide (R05960, EC 2.4.1.228). Catalysed by lactosylceramide 4-alpha-galactosyltransferase: A4GALT (104335254).
2. Globotriaosylceramide => Globoside. UDP-N-acetyl-D-galactosamine + Globotriaosylceramide <=> UDP + Globoside (R05962, EC 2.4.1.79). Catalysed by galactosylgalactosylglucosylceramide beta-D-acetylgalactosaminyltransferase: B3GALNT1 (104334441).

Further reactions:
  iGb3-Cer => iGb4-Cer. UDP-N-acetyl-D-galactosamine + iGb3-Cer <=> UDP + iGb4-Cer (R11321, EC 2.4.1.79). Catalysed by galactosylgalactosylglucosylceramide beta-D-acetylgalactosaminyltransferase: B3GALNT1.
  iGb4-Cer => (Gal)2 (GalNAc)2 (Glc)1 (Cer)1. UDP-N-acetyl-D-galactosamine + iGb4-Cer <=> UDP + G02977 (R11322, EC 2.4.1.88). Catalysed by globoside alpha-N-acetylgalactosaminyltransferase: GBGT1 (104329589).
  Globotriaosylceramide => Lactosylceramide. H2O + Globotriaosylceramide <=> D-Galactose + Lactosylceramide (R05961, EC 3.2.1.22). Catalysed by alpha-galactosidase: GLA (104329562).
  Globoside => Globotriaosylceramide. H2O + Globoside <=> N-Acetyl-D-galactosamine + Globotriaosylceramide (R05963, EC 3.2.1.52). Catalysed by hexosaminidase: HEXA (104330655), HEXB (104331149).
  Globoside => Galactosylgloboside. UDP-D-galactose + Globoside <=> UDP + Galactosylgloboside (R05964, EC 2.4.1.-). Catalysed by beta-1,3-galactosyltransferase 5: B3GALT5 (104327760).
  (Gal)4 (GalNAc)1 (Glc)1 (GlcNAc)1 (Cer)1 => (Gal)4 (GalNAc)1 (Glc)1 (GlcNAc)1 (LFuc)1 (Cer)1. GDP-L-fucose + G00103 <=> GDP + G00104 (R05904, EC 2.4.1.152). Catalysed by 4-galactosyl-N-acetylglucosaminide 3-alpha-L-fucosyltransferase: FUT9 (104337441).
  Galactosylgloboside => Monosialylgalactosylgloboside. CMP-N-acetylneuraminate + Galactosylgloboside <=> CMP + Monosialylgalactosylgloboside (R05967, EC 2.4.3.2). Catalysed by beta-galactoside alpha-2,3-sialyltransferase (sialyltransferase 4A): ST3GAL1 (104333514).
  Monosialylgalactosylgloboside => V3(NeuAc)2-Gb5Cer. Monosialylgalactosylgloboside + CMP-N-acetylneuraminate <=> V3(NeuAc)2-Gb5Cer + CMP (R13175, EC 2.4.3.8). Catalysed by alpha-N-acetylneuraminate alpha-2,8-sialyltransferase (sialyltransferase 8A): ST8SIA1 (104327191).
  Globoside => Forssman antigen. UDP-N-acetyl-D-galactosamine + Globoside <=> UDP + Forssman antigen (R05965, EC 2.4.1.88). Catalysed by globoside alpha-N-acetylgalactosaminyltransferase: GBGT1.
  Forssman antigen => Globoside. H2O + Forssman antigen <=> N-Acetyl-D-galactosamine + Globoside (R05966, EC 3.2.1.49). Catalysed by alpha-N-acetylgalactosaminidase: NAGA (104329835).
  Globoside => IV4-alpha-Gal-Gb4Cer. UDP-D-galactose + Globoside <=> UDP + IV4-alpha-Gal-Gb4Cer (R11376, EC 2.4.1.228). Catalysed by lactosylceramide 4-alpha-galactosyltransferase: A4GALT.
  IV4-alpha-Gal-Gb4Cer => NORint. UDP-N-acetyl-D-galactosamine + IV4-alpha-Gal-Gb4Cer <=> UDP + NORint (R11379, EC 2.4.1.79). Catalysed by galactosylgalactosylglucosylceramide beta-D-acetylgalactosaminyltransferase: B3GALNT1.
  NORint => NOR2 antigen. UDP-D-galactose + NORint <=> UDP + NOR2 antigen (R11377, EC 2.4.1.228). Catalysed by lactosylceramide 4-alpha-galactosyltransferase: A4GALT.

Modules complete in this genome:
  Glycosphingolipid biosynthesis, globo-series, LacCer => Gb4Cer (M00068)
